A KEGG organism pathway
Organism: Haliscomenobacter hydrossis (Prokaryotes > Bacteria > Bacteroidota > Haliscomenobacter)
Derived from the reference map by orthology, which does not show that the pathway is active here.

## Reaction sequence 1
1. Sulfate <=> Adenylyl sulfate. ATP + Sulfate <=> Diphosphate + Adenylyl sulfate (R00529, EC 2.7.7.4). Catalysed by sulfate adenylyltransferase subunit 1: Halhy_2966; sulfate adenylyltransferase subunit 2: Halhy_2967.
2. Adenylyl sulfate => 3'-Phosphoadenylyl sulfate. ATP + Adenylyl sulfate <=> ADP + 3'-Phosphoadenylyl sulfate (R00509, EC 2.7.1.25). Catalysed by adenylylsulfate kinase: Halhy_2968.
3. 3'-Phosphoadenylyl sulfate => Sulfite. Thioredoxin + 3'-Phosphoadenylyl sulfate <=> Thioredoxin disulfide + Sulfite + Adenosine 3',5'-bisphosphate (R02021, EC 1.8.4.8). Catalysed by phosphoadenosine phosphosulfate reductase: Halhy_5887, Halhy_1817.
4. Sulfite <=> Hydrogen sulfide. Hydrogen sulfide + 6 Oxidized ferredoxin + 3 H2O <=> Sulfite + 6 Reduced ferredoxin + 6 H+ (R00859, EC 1.8.7.1). Catalysed by sulfite reductase (ferredoxin): Halhy_5884.

## Further reactions
3-(Methylthio)acryloyl-CoA => Methanethiol + Acetaldehyde. 3-(Methylthio)acryloyl-CoA + 2 H2O <=> Acetaldehyde + Methanethiol + CoA + CO2 (R10936, EC 4.2.1.155). Catalysed by (methylthio)acryloyl-CoA hydratase: Halhy_0462.
L-Serine => O-Acetyl-L-serine. L-Serine + Acetyl-CoA <=> O-Acetyl-L-serine + CoA (R00586, EC 2.3.1.30). Catalysed by serine O-acetyltransferase: Halhy_2423.
Thiosulfate => Sulfate. Thiosulfate + 5 H2O + 8 Ferricytochrome c <=> 2 Sulfate + 8 Ferrocytochrome c + 10 H+ (R10151). Catalysed by S-sulfosulfanyl-L-cysteine sulfohydrolase: Halhy_2538.
3'-Phosphoadenylyl sulfate => Adenylyl sulfate. 3'-Phosphoadenylyl sulfate + H2O <=> Adenylyl sulfate + Orthophosphate (R00508, EC 3.1.3.7). Catalysed by 3'(2'), 5'-bisphosphate nucleotidase: Halhy_3456; bifunctional oligoribonuclease and PAP phosphatase NrnA: Halhy_0349.
O-Succinyl-L-homoserine + Hydrogen sulfide => Succinate + L-Homocysteine. O-Succinyl-L-homoserine + Hydrogen sulfide <=> L-Homocysteine + Succinate (R01288, EC 2.5.1.48, 2.5.1.-). Catalysed by cystathionine gamma-synthase: Halhy_5428; O-succinylhomoserine sulfhydrylase: Halhy_0430.
Hydrogen sulfide => Polysulfide. n Hydrogen sulfide + n Quinone <=> Polysulfide + n Hydroquinone (R10152, EC 1.8.5.4). Catalysed by sulfide:quinone oxidoreductase: Halhy_2935.
Thiosulfate => Sulfite. Thiosulfate + Cyanide ion <=> Sulfite + Thiocyanate (R01931, EC 2.8.1.1). Catalysed by thiosulfate/3-mercaptopyruvate sulfurtransferase: Halhy_0172.
L-Homoserine => O-Succinyl-L-homoserine. Succinyl-CoA + L-Homoserine <=> CoA + O-Succinyl-L-homoserine (R01777, EC 2.3.1.46). Catalysed by homoserine O-acetyltransferase/O-succinyltransferase: Halhy_5551.

## Compounds on the reference map, across all species
Acetate; Succinate; 3'-Phosphoadenylyl sulfate; Adenosine 3',5'-bisphosphate; Sulfate; L-Serine; Sulfur; Sulfite; L-Cysteine; L-Homocysteine; Adenylyl sulfate; Taurine; L-Homoserine; Hydrogen sulfide; Thiosulfate; Methanethiol; Dimethyl sulfide; O-Acetyl-L-serine; O-Succinyl-L-homoserine; Trithionate; Tetrathionate; 2-(Methylthio)ethanesulfonate; S,S-Dimethyl-beta-propiothetin; 3-(Methylthio)propanoate; Dimethyl sulfone; Dimethyl sulfoxide; Methanesulfonic acid; Alkanesulfonate; Polysulfide

This pathway is Sulfur metabolism - Haliscomenobacter hydrossis.
KEGG pathway hhy00920
Class: Metabolism > Energy metabolism

Sulfur is an essential element for life and the metabolism of organic sulfur compounds plays an important role in the global sulfur cycle. Sulfur occurs in various oxidation states ranging from +6 in sulfate to -2 in sulfide (H2S). Sulfate reduction can occur in both an energy consuming assimilatory pathway and an energy producing dissimilatory pathway. The assimilatory pathway, which is found in a wide range of organisms, produces reduced sulfur compounds for the biosynthesis of S-containing amino acids and does not lead to direct excretion of sulfide. In the dissimilatory pathway, which is restricted to obligatory anaerobic bacterial and archaeal lineages, sulfate (or sulfur) is the terminal electron acceptor of the respiratory chain producing large quantities of inorganic sulfide. Both pathways start from the activation of sulfate by reaction with ATP to form adenylyl sulfate (APS). In the assimilatory pathway APS is converted to 3'-phosphoadenylyl sulfate (PAPS) and then reduced to sulfite, and sulfite is further reduced to sulfide by the assimilatory sulfite reductase. In the dissimilatory pathway APS is directly reduced to sulfite, and sulfite is further reduced to sulfide by the dissimilatory sulfite reductase. The capacity for oxidation of sulfur is quite widespread among bacteria and archaea, comprising phototrophs and chemolithoautotrophs. The SOX (sulfur-oxidation) system is a well-known sulfur oxidation pathway and is found in both photosynthetic and non-photosynthetic sulfur-oxidizing bacteria. Green sulfur bacteria and purple sulfur bacteria carry out anoxygenic photosynthesis with reduced sulfur compounds such as sulfide and elemental sulfur, as well as thiosulfate (in some species with the SOX system), as the electron donor for photoautotrophic growth. In some chemolithoautotrophic sulfur oxidizers (such as Thiobacillus denitrificans), it has been suggested that dissimilatory sulfur reduction enzymes operate in the reverse direction, forming a sulfur oxidation pathway from sulfite to APS and then to sulfate.

## Modules complete in this genome
Assimilatory sulfate reduction, sulfate => H2S (M00176)
